MapMan bin: RNA processing > RNA modification > tRNA methylation > TRM6-TRM61 tRNA adenosine-methyltransferase complex > component TRM61
Species: Beta vulgaris
Database: MapMan bin assignment (PLAZA 5.0)
Identifier: 16.5.7.1.1
Parent bin: RNA processing > RNA modification > tRNA methylation > TRM6-TRM61 tRNA adenosine-methyltransferase complex

Genes assigned to this bin (1):
- EL10Ac9g21169
